Protein homeostasis > autophagy > nucleation complexes > phosphatidylinositol 3-kinase component VPS34/PI3K
Oryza sativa Japonica Group, MapMan bin assignment (MapMan store resource 541)

Identifier: 19.3.2.1
Parent bin: Protein homeostasis > autophagy > nucleation complexes

Genes assigned to this bin (2):
- LOC4337982 (phosphatidylinositol 3-kinase, root isoform)
- LOC4345232 (phosphatidylinositol 3-kinase, root isoform)
